DTDP-L-rhamnose biosynthesis in Desulfovibrio legallii

Class: Carbohydrate biosynthesis. Proteins placed by automatic annotation (unreviewed entries).

Member: dTDP-4-dehydrorhamnose 3,5-epimerase (EC 5.1.3.13). Genes: SAMN05192586_11844 (A0A1G7Q0P5), rfbC (EB812_09850, A0A6H3FA38)
  dTDP-4-dehydro-6-deoxy-alpha-D-glucose = dTDP-4-dehydro-beta-L-rhamnose [RHEA:16969]
Member: dTDP-4-dehydrorhamnose reductase (EC 1.1.1.133). Genes: SAMN05192586_10652 (A0A1G7LGH9), rfbD (EB812_00070, A0A6H3FDG9)
  dTDP-beta-L-rhamnose + NADP(+) = dTDP-4-dehydro-beta-L-rhamnose + NADPH + H(+) [RHEA:21796]
